ABC transporters - Carya illinoinensis (pecan)
KEGG pathway cill02010
Organism: Carya illinoinensis (pecan) (Eukaryotes > Plants > Eudicots > Walnut family)
Genes are placed on KEGG's reference pathway by orthology. The organism may not use every step.
Class: Environmental Information Processing > Membrane transport

## Genes
122276429: ABC transporter [K05643]
122307133: ABC transporter [K05657]
122276257: ABC transporter
122301374: ABC transporter
122281533: ABC transporter
122302476: ABC transporter
122302519: ABC transporter
122315817: ABC transporter
122316729: ABC transporter
122316933: ABC transporter
122316934: ABC transporter
122316935: ABC transporter
122317226: ABC transporter
122289742: ABC transporter
122290303: ABC transporter
122318954: ABC transporter
122306882: putative ABC transporter
122319179: ABC transporter
122319344: ABC transporter
122307762: ABC transporter
122274272: ABC transporter
122275742: ABC transporter
122290833: ABC transporter
122294385: ABC transporter
122313820: ABC transporter
